Pathway: Glycosylphosphatidylinositol (GPI)-anchor biosynthesis - Pempheris klunzingeri
KEGG pathway pklu00563
Organism: Pempheris klunzingeri (Eukaryotes > Animals > Fishes > other Teleostei)
Derived from the reference map by orthology, which does not show that the pathway is active here.
Only part of this genome's gene assignments is listed here.
Class: Metabolism > Glycan biosynthesis and metabolism

Cell surface proteins can be attached to the cell membrane via the glycolipid structure called glycosylphosphatidylinositol (GPI) anchor. Hundreds of GPI-anchored proteins have been identified in many eukaryotes ranging from protozoa and fungi to mammals. All protein-linked GPI anchors share a common core structure, characterized by the substructure Man (a1-4) GlcN (a1-6) myo-inositol-1P-lipid. Biosynthesis of GPI anchors proceeds in three stages: (i) preassembly of a GPI precursor in the ER membrane, (ii) attachment of the GPI to the C-terminus of a newly synthesized protein in the lumen of the ER, and (iii) lipid remodeling and/or carbohydrate side-chain modifications in the ER and the Golgi. Defects of GPI anchor biosynthesis gene result in a genetic disorder, paroxysmal nocturnal hemoglobinuria.

GPI-anchor remodeling (module M00983, complete in this genome)
1. C22970 => C22971. C22970 + H2O <=> C22971 + Hexadecanoic acid (R13398, EC 3.-.-.-). Catalysed by GPI inositol-deacylase: pgap1 (139208359).
2. C22971 => C22963. C22971 + H2O <=> C22963 + Ethanolamine phosphate (R13399, EC 3.1.-.-). Catalysed by ethanolamine phosphate phosphodiesterase: mppe1 (139214471).
3. C22963 => C22964. C22963 + H2O <=> C22964 + Unsaturated fatty acid (R13394, EC 3.1.1.-). Catalysed by post-GPI attachment to proteins factor 3: pgap3 (139219421).
4. C22964 => C22965. C22964 + Stearoyl-CoA <=> C22965 + CoA (R13396, EC 2.3.1.-). Catalysed by post-GPI attachment to proteins factor 2: 139200473, pgap2 (139213119).

GPI-anchor biosynthesis, core oligosaccharide (module M00065, partly present)
1. 1-Phosphatidyl-D-myo-inositol => (GlcNAc)1 (Ino-P)1. UDP-N-acetyl-D-glucosamine + 1-Phosphatidyl-D-myo-inositol <=> UDP + G00143 (R05916, EC 2.4.1.198). Catalysed by phosphatidylinositol N-acetylglucosaminyltransferase subunit A: piga (139208914); phosphatidylinositol N-acetylglucosaminyltransferase subunit H: pigh (139217484); phosphatidylinositol N-acetylglucosaminyltransferase subunit C: pigc (139202966); phosphatidylinositol N-acetylglucosaminyltransferase subunit Q: pigq (139216553); phosphatidylinositol N-acetylglucosaminyltransferase subunit P: pigp (139220086); dolichol phosphate-mannose biosynthesis regulatory protein: dpm2 (139219080).
2. (GlcNAc)1 (Ino-P)1 => (GlcN)1 (Ino-P)1. G00143 + H2O <=> G00144 + Acetate (R05917, EC 3.5.1.89). Catalysed by N-acetylglucosaminylphosphatidylinositol deacetylase: pigl (139212890).
3. (GlcN)1 (Ino-P)1 => (GlcN)1 (Ino(acyl)-P)1. Reaction R05918.
4. (GlcN)1 (Ino(acyl)-P)1 => (GlcN)1 (Ino(acyl)-P)1 (Man)1. Dolichyl phosphate D-mannose + G00145 <=> Dolichyl phosphate + G00146 (R05919, EC 2.4.1.-). Catalysed by GPI mannosyltransferase 1 subunit M: pigm (139221260); GPI mannosyltransferase 1 subunit X: pigx (139202951).
5. (GlcN)1 (Ino(acyl)-P)1 (Man)1 <=> (GlcN)1 (Ino(acyl)-P)1 (Man)2. G00146 + Dolichyl phosphate D-mannose <=> G13128 + Dolichyl phosphate (R12350, EC 2.4.1.-). Catalysed by GPI mannosyltransferase 2: pigv (139205538).
6. (GlcN)1 (Ino(acyl)-P)1 (Man)2 <=> (GlcN)1 (Ino(acyl)-P)1 (Man)2 (EtN)1 (P)1. G13128 + Phosphatidylethanolamine <=> G00148 + 1,2-Diacyl-sn-glycerol (R12351, EC 2.7.-.-). Catalysed by GPI ethanolamine phosphate transferase 1: pign (139220766).
7. (GlcN)1 (Ino(acyl)-P)1 (Man)2 (EtN)1 (P)1 => (GlcN)1 (Ino(acyl)-P)1 (Man)3 (EtN)1 (P)1. Dolichyl phosphate D-mannose + G00148 <=> Dolichyl phosphate + G00149 (R05922, EC 2.4.1.-). Catalysed by GPI mannosyltransferase 3: pigb (139213726).
8. (GlcN)1 (Ino(acyl)-P)1 (Man)3 (EtN)1 (P)1 => (GlcN)1 (Ino(acyl)-P)1 (Man)3 (EtN)2 (P)2. Phosphatidylethanolamine + G00149 <=> 1,2-Diacyl-sn-glycerol + G13044 (R08107, EC 2.7.-.-). Catalysed by GPI ethanolamine phosphate transferase 2/3 subunit F: pigf (139220051).
9. (GlcN)1 (Ino(acyl)-P)1 (Man)3 (EtN)2 (P)2 => (GlcN)1 (Ino(acyl)-P)1 (Man)3 (EtN)3 (P)3. Phosphatidylethanolamine + G13044 <=> 1,2-Diacyl-sn-glycerol + G13152 (R12702, EC 2.7.-.-). Catalysed by GPI ethanolamine phosphate transferase 2/3 subunit F: pigf; ethanolamine phosphate transferase 2 subunit G: pigg (139207070).

Further reactions
(GlcN)1 (Ino(acyl)-P)1 (Man)4 (EtN)1 (P)1 + Phosphatidylethanolamine => (GlcN)1 (Ino(acyl)-P)1 (Man)4 (EtN)2 (P)2. Phosphatidylethanolamine + G00140 <=> 1,2-Diacyl-sn-glycerol + G00141 (R05923, EC 2.7.-.-). Catalysed by GPI ethanolamine phosphate transferase 2/3 subunit F: pigf.
(GlcN)1 (Ino(acyl)-P)1 (Man)4 (EtN)2 (P)2 + Phosphatidylethanolamine => (GlcN)1 (Ino(acyl)-P)1 (Man)4 (EtN)3 (P)3. Phosphatidylethanolamine + G00141 <=> 1,2-Diacyl-sn-glycerol + G00151 (R05924, EC 2.7.-.-). Catalysed by GPI ethanolamine phosphate transferase 2/3 subunit F: pigf; ethanolamine phosphate transferase 2 subunit G: pigg.
C22972 => Hexadecanoic acid + C22966. C22972 + H2O <=> C22966 + Hexadecanoic acid (R12687, EC 3.-.-.-). Catalysed by GPI inositol-deacylase: pgap1.
C22966 => C22967. C22966 + H2O <=> C22967 + Unsaturated fatty acid (R13395, EC 3.1.1.-). Catalysed by post-GPI attachment to proteins factor 3: pgap3.
(GlcN)1 (Man)3 (EtN)2 (P)2 (protein)1 (Ino-P)1 => (GalNAc)1 (GlcN)1 (Man)3 (EtN)2 (P)2 (protein)1 (Ino-P)1. UDP-N-acetyl-D-galactosamine + G13046 <=> UDP + G13350 (R13390). Catalysed by post-GPI attachment to proteins factor 4: pgap4 (139198903).
(GalNAc)1 (GlcN)1 (Man)3 (EtN)2 (P)2 (protein)1 (Ino-P)1 => (Gal)1 (GalNAc)1 (GlcN)1 (Man)3 (EtN)2 (P)2 (protein)1 (Ino-P)1. UDP-D-galactose + G13350 <=> UDP + G13351 (R13391, EC 2.4.1.62). Catalysed by ganglioside galactosyltransferase: b3galt4 (139209658).

Other genes on the map
gpaa1 (139214475): GPI-anchor transamidase subunit GAA1 [K05289]
pigk (139213990): GPI-anchor transamidase subunit K [K05290]
pigs (139212999): GPI-anchor transamidase subunit S [K05291]
pigt (139209597): GPI-anchor transamidase subunit T [K05292]
pigu (139214176): GPI-anchor transamidase subunit U [K05293]

Modules complete in this genome
GPI-anchor remodeling (M00983)
